One subsystem of AGORA2 Bacteroides cellulosilyticus ERR2221326, a genome-scale metabolic model of Bacteroides cellulosilyticus ERR2221326, version 2.01: 326 reactions (part 2 of 2).

reaction | equation | compartment | EC | gene rule | PMID
Product 1 HEPARL1_e, IdoA-GlcN2,6diS-GlcA-GlcN2,3,6triS diffusion extracellular to periplasm | Heparan sulfate degradation product 1 [extracellular space] ⇌ Heparan sulfate degradation product 1 [periplasm] | several | - | - | -
Product 2 HEPARL1_e, IdoA2S-GlcN2,6diS-IdoA2S-GlcNAc3S-GlcA-Gal-Gal-Xyl-L-Ser (protein) diffusion extracellular to periplasm | Heparan sulfate degradation product 2 [extracellular space] ⇌ Heparan sulfate degradation product 2 [periplasm] | several | - | - | -
Product IDOURASE_HS1, GlcN2,6diS-GlcA-GlcN2,3,6triS diffusion extracellular to periplasm | Heparan sulfate degradation product 3 [extracellular space] ⇌ Heparan sulfate degradation product 3 [periplasm] | several | - | - | -
Product AS6TASE_HS1, GlcN2S-GlcA-GlcN2,3diS diffusion extracellular to periplasm | Heparan sulfate degradation product 4 [extracellular space] ⇌ Heparan sulfate degradation product 4 [periplasm] | several | - | - | -
Product AS3TASE_HS1, GlcN2S-GlcA-GlcN2S diffusion extracellular to periplasm | Heparan sulfate degradation product 5 [extracellular space] ⇌ Heparan sulfate degradation product 5 [periplasm] | several | - | - | -
Product GAM2STASE_HS2, GlcN-GlcA-GlcN diffusion extracellular to periplasm | Heparan sulfate degradation product 6 [extracellular space] ⇌ Heparan sulfate degradation product 6 [periplasm] | several | - | - | -
Product IS2TASE_HS1, IdoA-GlcN2,6diS-IdoA-GlcNAc3S-GlcA-Gal-Gal-Xyl-L-Ser (protein) diffusion extracellular to periplasm | Heparan sulfate degradation product 7 [extracellular space] ⇌ Heparan sulfate degradation product 7 [periplasm] | several | - | - | -
Product IDOURASE_HS2, GlcN2,6diS-IdoA-GlcNAc3S-GlcA-Gal-Gal-Xyl-L-Ser (protein) diffusion extracellular to periplasm | Heparan sulfate degradation product 8 [extracellular space] ⇌ Heparan sulfate degradation product 8 [periplasm] | several | - | - | -
Product AS6TASE_HS2, GlcN2S-IdoA-GlcNAc3S-GlcA-Gal-Gal-Xyl-L-Ser (protein) diffusion extracellular to periplasm | Heparan sulfate degradation product 9 [extracellular space] ⇌ Heparan sulfate degradation product 9 [periplasm] | several | - | - | -
Undegradable product GALASE_HS, Xyl-L-Ser (protein) diffusion extracellular to periplasm | Undegradable product Heparan sulfate [extracellular space] ⇌ Undegradable product Heparan sulfate [periplasm] | several | - | - | -
heparan sulfate proteoglycan diffusion extracellular to periplasm | heparan sulfate proteoglycan [extracellular space] ⇌ heparan sulfate proteoglycan [periplasm] | several | - | - | -
Hypoxanthine diffusion extracellular to periplasm | Hypoxanthine [extracellular space] ⇌ Hypoxanthine [periplasm] | several | - | - | -
Hypoxanthine transport irreversible, periplasmatic | Hypoxanthine [periplasm] → Hypoxanthine [cytosol] | several | - | - | -
proton diffusion extracellular to periplasm | H+ [extracellular space] ⇌ H+ [periplasm] | several | - | - | -
L-iduronate diffusion extracellular to periplasm | L-iduronate [extracellular space] ⇌ L-iduronate [periplasm] | several | - | - | -
L-isoleucine diffusion extracellular to periplasm | L-isoleucine [extracellular space] ⇌ L-isoleucine [periplasm] | several | - | - | -
L-isoleucine reversible transport via proton symport, periplasmatic | H+ [periplasm] + L-isoleucine [periplasm] ⇌ H+ [cytosol] + L-isoleucine [cytosol] | several | - | - | -
Indole diffusion extracellular to periplasm | Indole [extracellular space] ⇌ Indole [periplasm] | several | - | - | -
Indole transport via proton symport, reversible, periplasmatic | H+ [periplasm] + Indole [periplasm] ⇌ H+ [cytosol] + Indole [cytosol] | several | - | - | -
Inosine diffusion extracellular to periplasm | Inosine [extracellular space] ⇌ Inosine [periplasm] | several | - | - | -
Inosine Transport in via Proton Symport, Reversible, periplasmatic | H+ [periplasm] + Inosine [periplasm] ⇌ H+ [cytosol] + Inosine [cytosol] | several | - | - | -
Chicory inulin, 30 monosaccharide units (29 fru, 1 glc) on average diffusion extracellular to periplasm | Chicory inulin [extracellular space] ⇌ Chicory inulin [periplasm] | several | - | - | -
Isobutyrate, 2-Methylpropanoate diffusion extracellular to periplasm | Isobutyrate, 2-Methylpropanoate [extracellular space] ⇌ Isobutyrate, 2-Methylpropanoate [periplasm] | several | - | - | -
Isobutyrate transport via proton symport, periplasmatic | H+ [periplasm] + Isobutyrate, 2-Methylpropanoate [periplasm] ⇌ H+ [cytosol] + Isobutyrate, 2-Methylpropanoate [cytosol] | several | - | - | -
Isocaproate diffusion extracellular to periplasm | Isocaproate [extracellular space] ⇌ Isocaproate [periplasm] | several | - | - | -
Isocaproate transport via proton symport, periplasmatic | H+ [periplasm] + Isocaproate [periplasm] ⇌ H+ [cytosol] + Isocaproate [cytosol] | several | - | - | -
Isovalerate, 3-Methylbutanoate diffusion extracellular to periplasm | Isovalerate, 3-Methylbutanoate [extracellular space] ⇌ Isovalerate, 3-Methylbutanoate [periplasm] | several | - | - | -
Isovalerate transport via proton symport, periplasmatic | H+ [periplasm] + Isovalerate, 3-Methylbutanoate [periplasm] ⇌ H+ [cytosol] + Isovalerate, 3-Methylbutanoate [cytosol] | several | - | - | -
Kestopentaose (4 fru, 1 glc inulin-type fructo-oligosaccharide) diffusion extracellular to periplasm | Kestopentaose (4 fru, 1 glc inulin-type fructo-oligosaccharide) [extracellular space] ⇌ Kestopentaose (4 fru, 1 glc inulin-type fructo-oligosaccharide) [periplasm] | several | - | - | -
D-lactate diffusion extracellular to periplasm | D-lactate [extracellular space] ⇌ D-lactate [periplasm] | several | - | - | -
D-Lactate Transport via Proton Symport, periplasmatic | H+ [periplasm] + D-lactate [periplasm] ⇌ H+ [cytosol] + D-lactate [cytosol] | several | - | - | -
L-lactate diffusion extracellular to periplasm | L-lactate [extracellular space] ⇌ L-lactate [periplasm] | several | - | - | -
L-lactate reversible transport via proton symport irreversible, periplasmatic | H+ [periplasm] + L-lactate [periplasm] → H+ [cytosol] + L-lactate [cytosol] | several | - | - | -
Lactose diffusion extracellular to periplasm | Lactose [extracellular space] ⇌ Lactose [periplasm] | several | - | - | -
lactose transport via ABC system (import), periplasmatic | ATP [cytosol] + H2O [cytosol] + Lactose [periplasm] → ADP [cytosol] + H+ [cytosol] + Lactose [cytosol] + phosphate [cytosol] | several | - | - | -
L-leucine diffusion extracellular to periplasm | L-leucine [extracellular space] ⇌ L-leucine [periplasm] | several | - | - | -
L-leucine reversible transport via proton symport, periplasmatic | H+ [periplasm] + L-leucine [periplasm] ⇌ H+ [cytosol] + L-leucine [cytosol] | several | - | - | -
Levan, 1000 fructose units diffusion extracellular to periplasm | Levan, 1000 fructose units [extracellular space] ⇌ Levan, 1000 fructose units [periplasm] | several | - | - | -
Levanbiose diffusion extracellular to periplasm | Levanbiose [extracellular space] ⇌ Levanbiose [periplasm] | several | - | - | -
levanbiose transport, periplasmatic | ATP [cytosol] + H2O [cytosol] + Levanbiose [periplasm] → ADP [cytosol] + H+ [cytosol] + Levanbiose [cytosol] + phosphate [cytosol] | several | - | - | -
Levantriose diffusion extracellular to periplasm | Levantriose [extracellular space] ⇌ Levantriose [periplasm] | several | - | - | -
Levantetraose diffusion extracellular to periplasm | Levantetraose [extracellular space] ⇌ Levantetraose [periplasm] | several | - | - | -
Lichenin from Icelandic moss diffusion extracellular to periplasm | Lichenin from Icelandic moss [extracellular space] ⇌ Lichenin from Icelandic moss [periplasm] | several | - | - | -
Laminaribiose diffusion extracellular to periplasm | Laminaribiose [extracellular space] ⇌ Laminaribiose [periplasm] | several | - | - | -
laminarin (n=30 repeat units, beta -1,3 glc) diffusion extracellular to periplasm | laminarin (n=30 repeat units, beta -1,3 glc) [extracellular space] ⇌ laminarin (n=30 repeat units, beta -1,3 glc) [periplasm] | several | - | - | -
L-lysine diffusion extracellular to periplasm | L-lysine [extracellular space] ⇌ L-lysine [periplasm] | several | - | - | -
L-lysine transport out via proton antiport reversible, periplasmatic | H+ [periplasm] + L-lysine [cytosol] ⇌ H+ [cytosol] + L-lysine [periplasm] | several | - | - | -
maltotriose diffusion extracellular to periplasm | maltotriose [extracellular space] ⇌ maltotriose [periplasm] | several | - | - | -
Maltotriose transport via ABC system, periplasmatic | ATP [cytosol] + H2O [cytosol] + maltotriose [periplasm] → ADP [cytosol] + H+ [cytosol] + maltotriose [cytosol] + phosphate [cytosol] | several | 3.6.3 | - | -
Maltose diffusion extracellular to periplasm | Maltose [extracellular space] ⇌ Maltose [periplasm] | several | - | - | -
maltose transport via ABC system, periplasmatic | ATP [cytosol] + H2O [cytosol] + Maltose [periplasm] → ADP [cytosol] + H+ [cytosol] + Maltose [cytosol] + phosphate [cytosol] | several | 3.6.3.19 | - | -
mannotriose (beta-1,4) diffusion extracellular to periplasm | mannotriose (beta-1,4) [extracellular space] ⇌ mannotriose (beta-1,4) [periplasm] | several | - | - | -
mannotriose transport via ABC transporter, periplasmatic | ATP [cytosol] + H2O [cytosol] + mannotriose (beta-1,4) [periplasm] → ADP [cytosol] + H+ [cytosol] + mannotriose (beta-1,4) [cytosol] + phosphate [cytosol] | several | - | - | -
D-Mannose diffusion extracellular to periplasm | D-Mannose [extracellular space] ⇌ D-Mannose [periplasm] | several | - | - | -
mannose transport via ABC transporter, periplasmatic | ATP [cytosol] + H2O [cytosol] + D-Mannose [periplasm] → ADP [cytosol] + H+ [cytosol] + D-Mannose [cytosol] + phosphate [cytosol] | several | - | - | -
methanol diffusion extracellular to periplasm | methanol [extracellular space] ⇌ methanol [periplasm] | several | - | - | -
Methanol Diffusion, periplasmatic | methanol [periplasm] ⇌ methanol [cytosol] | several | - | - | -
L-methionine diffusion extracellular to periplasm | L-methionine [extracellular space] ⇌ L-methionine [periplasm] | several | - | - | -
L-methionine reversible transport via proton symport, periplasmatic | H+ [periplasm] + L-methionine [periplasm] ⇌ H+ [cytosol] + L-methionine [cytosol] | several | - | - | -
magnesium diffusion extracellular to periplasm | magnesium [extracellular space] ⇌ magnesium [periplasm] | several | - | - | -
magnesium transport via ABC system, periplasmatic | ATP [cytosol] + H2O [cytosol] + magnesium [periplasm] → ADP [cytosol] + H+ [cytosol] + magnesium [cytosol] + phosphate [cytosol] | several | - | - | -
Menaquinone Secretion/ Uptake (Menaquinone 8), periplasmatic | Menaquinone 8 [cytosol] ⇌ Menaquinone 8 [periplasm] | several | - | - | -
Menaquinone 8 diffusion extracellular to periplasm | Menaquinone 8 [extracellular space] ⇌ Menaquinone 8 [periplasm] | several | - | - | -
Mn2+ diffusion extracellular to periplasm | Mn2+ [extracellular space] ⇌ Mn2+ [periplasm] | several | - | - | -
manganese transport in via proton symport, periplasmatic | H+ [periplasm] + Mn2+ [periplasm] → H+ [cytosol] + Mn2+ [cytosol] | several | - | - | -
Menaquinone 7 diffusion extracellular to periplasm | Menaquinone 7 [extracellular space] ⇌ Menaquinone 7 [periplasm] | several | - | - | -
Menaquinone secretion (menaquinone 7), periplasmatic | Menaquinone 7 [periplasm] → Menaquinone 7 [cytosol] | several | - | - | -
Sodium diffusion extracellular to periplasm | Sodium [extracellular space] ⇌ Sodium [periplasm] | several | - | - | -
Nicotinic acid transport by proton symport reversible, periplasmatic | H+ [cytosol] + Nicotinate [cytosol] ⇌ H+ [periplasm] + Nicotinate [periplasm] | several | - | - | -
Nicotinate diffusion extracellular to periplasm | Nicotinate [extracellular space] ⇌ Nicotinate [periplasm] | several | - | - | -
Sodium Proton Antiporter (H:Na Is 1:1), periplasmatic | H+ [periplasm] + Sodium [cytosol] ⇌ H+ [cytosol] + Sodium [periplasm] | several | - | - | -
Nicotinamide transport by proton symport reversible, periplasmatic | H+ [cytosol] + Nicotinamide [cytosol] ⇌ H+ [periplasm] + Nicotinamide [periplasm] | several | - | - | -
Nicotinamide diffusion extracellular to periplasm | Nicotinamide [extracellular space] ⇌ Nicotinamide [periplasm] | several | - | - | -
Transport of Ammonium ion, periplasmatic | Ammonium [periplasm] ⇌ Ammonium [cytosol] | several | - | - | -
Ammonium diffusion extracellular to periplasm | Ammonium [extracellular space] ⇌ Ammonium [periplasm] | several | - | - | -
Nitrate diffusion extracellular to periplasm | Nitrate [extracellular space] ⇌ Nitrate [periplasm] | several | - | - | -
nitrate transport via ABC system, periplasmatic | ATP [cytosol] + H2O [cytosol] + Nitrate [periplasm] → ADP [cytosol] + H+ [cytosol] + Nitrate [cytosol] + phosphate [cytosol] | several | 3.6.3.26 | - | -
O2 transport in via diffusion, periplasmatic | O2 [periplasm] → O2 [cytosol] | several | - | - | -
O2 diffusion extracellular to periplasm | O2 [extracellular space] ⇌ O2 [periplasm] | several | - | - | -
Ornithine diffusion extracellular to periplasm | Ornithine [extracellular space] ⇌ Ornithine [periplasm] | several | - | - | -
orntithine reversible transport in via proton symport, periplasmatic | H+ [periplasm] + Ornithine [periplasm] ⇌ H+ [cytosol] + Ornithine [cytosol] | several | - | - | -
Orotate Transporter, periplasmatic | H+ [periplasm] + Orotate [periplasm] → H+ [cytosol] + Orotate [cytosol] | several | - | - | -
Lead diffusion extracellular to periplasm | Lead [extracellular space] ⇌ Lead [periplasm] | several | - | - | -
Lead (Pb+2) ABC transporter, periplasmatic | ATP [cytosol] + H2O [cytosol] + Lead [cytosol] → ADP [cytosol] + H+ [cytosol] + Lead [periplasm] + phosphate [cytosol] | several | - | - | -
Protoheme diffusion extracellular to periplasm | Protoheme [extracellular space] ⇌ Protoheme [periplasm] | several | - | - | -
Heme transport via ABC system, periplasmatic | ATP [cytosol] + H2O [cytosol] + Protoheme [periplasm] → ADP [cytosol] + H+ [cytosol] + Protoheme [cytosol] + phosphate [cytosol] | several | - | - | -
L-phenylalanine diffusion extracellular to periplasm | L-phenylalanine [extracellular space] ⇌ L-phenylalanine [periplasm] | several | - | - | -
L-phenylalanine reversible transport via proton symport, periplasmatic | H+ [periplasm] + L-phenylalanine [periplasm] ⇌ H+ [cytosol] + L-phenylalanine [cytosol] | several | - | - | -
phosphate transport via ABC system, periplasmatic | ATP [cytosol] + H2O [cytosol] + phosphate [periplasm] → ADP [cytosol] + H+ [cytosol] + 2 phosphate [cytosol] | several | - | - | -
PIt6b irreversible, periplasmatic | H+ [periplasm] + phosphate [periplasm] → H+ [cytosol] + phosphate [cytosol] | several | - | - | -
PIt7ir, periplasmatic | 3 Sodium [periplasm] + phosphate [periplasm] → 3 Sodium [cytosol] + phosphate [cytosol] | several | - | - | -
hydrogenphosphate diffusion extracellular to periplasm | phosphate [extracellular space] ⇌ phosphate [periplasm] | several | - | - | -
(R)-Pantothenate diffusion extracellular to periplasm | (R)-Pantothenate [extracellular space] ⇌ (R)-Pantothenate [periplasm] | several | - | - | -
Pantothenate transport via ECF transporter, periplasmatic | ATP [cytosol] + H2O [cytosol] + (R)-Pantothenate [periplasm] → ADP [cytosol] + H+ [cytosol] + phosphate [cytosol] + (R)-Pantothenate [cytosol] | several | - | - | -
Propionate transport via proton symport reversible, periplasmatic | H+ [cytosol] + Propionate [cytosol] ⇌ H+ [periplasm] + Propionate [periplasm] | several | - | - | -
propionate diffusion extracellular to periplasm | Propionate [extracellular space] ⇌ Propionate [periplasm] | several | - | - | -
Diphosphate export via proton symport, periplasmatic | H+ [cytosol] + Diphosphate [cytosol] → H+ [periplasm] + Diphosphate [periplasm] | several | - | - | -
Diphosphate diffusion extracellular to periplasm | Diphosphate [extracellular space] ⇌ Diphosphate [periplasm] | several | - | - | -
L-proline diffusion extracellular to periplasm | L-proline [extracellular space] ⇌ L-proline [periplasm] | several | - | - | -
L-Proline Reversible Transport via Proton Symport, periplasmatic | H+ [periplasm] + L-proline [periplasm] ⇌ H+ [cytosol] + L-proline [cytosol] | several | - | - | -
Putrescine diffusion extracellular to periplasm | Putrescine [extracellular space] ⇌ Putrescine [periplasm] | several | - | - | -
Putrescine-ABC transport, periplasmatic | ATP [cytosol] + H2O [cytosol] + Putrescine [periplasm] → ADP [cytosol] + H+ [cytosol] + phosphate [cytosol] + Putrescine [cytosol] | several | 3.6.3.31 | - | -
pullulan (n=1200 repeat units, alpha-1,4 and alph-1,6 bounds) diffusion extracellular to periplasm | pullulan (n=1200 repeat units, alpha-1,4 and alph-1,6 bounds) [extracellular space] ⇌ pullulan (n=1200 repeat units, alpha-1,4 and alph-1,6 bounds) [periplasm] | several | - | - | -
Pyridoxamine diffusion extracellular to periplasm | Pyridoxamine [extracellular space] ⇌ Pyridoxamine [periplasm] | several | - | - | -
Pyridoxamine transport via ECF transporter, periplasmatic | ATP [cytosol] + H2O [cytosol] + Pyridoxamine [periplasm] → ADP [cytosol] + H+ [cytosol] + phosphate [cytosol] + Pyridoxamine [cytosol] | several | - | - | -
Pyridoxine diffusion extracellular to periplasm | Pyridoxine [extracellular space] ⇌ Pyridoxine [periplasm] | several | - | - | -
Pyridoxine transport via ECF transporter, periplasmatic | ATP [cytosol] + H2O [cytosol] + Pyridoxine [periplasm] → ADP [cytosol] + H+ [cytosol] + phosphate [cytosol] + Pyridoxine [cytosol] | several | - | - | -
Pyridoxal diffusion extracellular to periplasm | Pyridoxal [extracellular space] ⇌ Pyridoxal [periplasm] | several | - | - | -
Pyridoxal transport via ECF transporter, periplasmatic | ATP [cytosol] + H2O [cytosol] + Pyridoxal [periplasm] → ADP [cytosol] + H+ [cytosol] + phosphate [cytosol] + Pyridoxal [cytosol] | several | - | - | -
pyruvate diffusion extracellular to periplasm | Pyruvate [extracellular space] ⇌ Pyruvate [periplasm] | several | - | - | -
Transport of Pyruvate Reversible via Proton Symport, periplasmatic | H+ [periplasm] + Pyruvate [periplasm] ⇌ H+ [cytosol] + Pyruvate [cytosol] | several | - | - | -
Raffinose diffusion extracellular to periplasm | Raffinose [extracellular space] ⇌ Raffinose [periplasm] | several | - | - | -
raffinose transport via ABC system (import), periplasmatic | ATP [cytosol] + H2O [cytosol] + Raffinose [periplasm] → ADP [cytosol] + H+ [cytosol] + phosphate [cytosol] + Raffinose [cytosol] | several | - | - | -
Potato rhamnogalacturonan I transport extracellular to periplasmatic | Potato rhamnogalacturonan I, MW assumed ~200000, 62 galur, 20 rmn, 12 gal, 3 arab-L, 1 xyl-D (www.megazyme.com, PMID: 16661590) [extracellular space] ⇌ Potato rhamnogalacturonan I, MW assumed ~200000, 62 galur, 20 rmn, 12 gal, 3 arab-L, 1 xyl-D (www.megazyme.com, PMID: 16661590) [periplasm] | several | - | - | -
Riboflavin diffusion extracellular to periplasm | Riboflavin [extracellular space] ⇌ Riboflavin [periplasm] | several | - | - | -
riboflavin transport in via proton symport reversible, periplasmatic | H+ [periplasm] + Riboflavin [periplasm] ⇌ H+ [cytosol] + Riboflavin [cytosol] | several | - | - | -
D-ribose diffusion extracellular to periplasm | D-ribose [extracellular space] ⇌ D-ribose [periplasm] | several | - | - | -
D-ribose transport via ABC system, periplasmatic | ATP [cytosol] + H2O [cytosol] + D-ribose [periplasm] → ADP [cytosol] + H+ [cytosol] + phosphate [cytosol] + D-ribose [cytosol] | several | 3.6.3.17 | - | -
L-Rhamnose diffusion extracellular to periplasm | L-Rhamnose [extracellular space] ⇌ L-Rhamnose [periplasm] | several | - | - | -
L-rhamnose transport via proton symport, periplasmatic | H+ [periplasm] + L-Rhamnose [periplasm] ⇌ H+ [cytosol] + L-Rhamnose [cytosol] | several | - | - | -
Salicin diffusion extracellular to periplasm | Salicin [extracellular space] ⇌ Salicin [periplasm] | several | - | - | -
salicin transport via PEP:Pyr PTS, periplasmatic | Phosphoenolpyruvate [cytosol] + Salicin [periplasm] → Pyruvate [cytosol] + Salicin 6-phosphate [cytosol] | several | - | - | -
L-serine diffusion extracellular to periplasm | L-serine [extracellular space] ⇌ L-serine [periplasm] | several | - | - | -
L-serine reversible transport via proton symport, periplasmatic | H+ [periplasm] + L-serine [periplasm] ⇌ H+ [cytosol] + L-serine [cytosol] | several | - | - | -
Siroheme diffusion extracellular to periplasm | Siroheme [extracellular space] ⇌ Siroheme [periplasm] | several | - | - | -
Siroheme transport via ABC system, periplasmatic | ATP [cytosol] + H2O [cytosol] + Siroheme [periplasm] → ADP [cytosol] + H+ [cytosol] + phosphate [cytosol] + Siroheme [cytosol] | several | - | - | -
sulfate diffusion extracellular to periplasm | sulfate [extracellular space] ⇌ sulfate [periplasm] | several | - | - | -
sulfate transport in via proton symport, periplasmatic | H+ [periplasm] + sulfate [periplasm] ⇌ H+ [cytosol] + sulfate [cytosol] | several | - | - | -
Spermidine diffusion extracellular to periplasm | Spermidine [extracellular space] ⇌ Spermidine [periplasm] | several | - | - | -
spermidine transport via ABC system, periplasmatic | ATP [cytosol] + H2O [cytosol] + Spermidine [periplasm] → ADP [cytosol] + H+ [cytosol] + phosphate [cytosol] + Spermidine [cytosol] | several | 3.6.3.31 | - | -
Stachyose diffusion extracellular to periplasm | Stachyose [extracellular space] ⇌ Stachyose [periplasm] | several | - | - | -
stachyose transport via ABC system (import), periplasmatic | ATP [cytosol] + H2O [cytosol] + Stachyose [periplasm] → ADP [cytosol] + H+ [cytosol] + phosphate [cytosol] + Stachyose [cytosol] | several | - | - | -
Succinate diffusion extracellular to periplasm | Succinate [extracellular space] ⇌ Succinate [periplasm] | several | - | - | -
succinate transport via proton symport, periplasmatic | H+ [periplasm] + Succinate [periplasm] ⇌ H+ [cytosol] + Succinate [cytosol] | several | - | - | -
Sucrose diffusion extracellular to periplasm | Sucrose [extracellular space] ⇌ Sucrose [periplasm] | several | - | - | -
sucrose transport in via proton symport, periplasmatic | H+ [periplasm] + Sucrose [periplasm] → H+ [cytosol] + Sucrose [cytosol] | several | - | - | -
Thiamin diffusion extracellular to periplasm | Thiamin [extracellular space] ⇌ Thiamin [periplasm] | several | - | - | -
Thiamine Transport in via Proton Antiport, periplasmatic | H+ [cytosol] + Thiamin [periplasm] ⇌ H+ [periplasm] + Thiamin [cytosol] | several | - | - | -
L-threonine diffusion extracellular to periplasm | L-threonine [extracellular space] ⇌ L-threonine [periplasm] | several | - | - | -
L-threonine reversible transport via proton symport, periplasmatic | H+ [periplasm] + L-threonine [periplasm] ⇌ H+ [cytosol] + L-threonine [cytosol] | several | - | - | -
Thymidine diffusion extracellular to periplasm | Thymidine [extracellular space] ⇌ Thymidine [periplasm] | several | - | - | -
Thymidine Transport in via Proton Symport Reversible, periplasmatic | H+ [periplasm] + Thymidine [periplasm] ⇌ H+ [cytosol] + Thymidine [cytosol] | several | - | - | -
L-tryptophan diffusion extracellular to periplasm | L-tryptophan [extracellular space] ⇌ L-tryptophan [periplasm] | several | - | - | -
L-tryptophan reversible transport via proton symport, periplasmatic | H+ [periplasm] + L-tryptophan [periplasm] ⇌ H+ [cytosol] + L-tryptophan [cytosol] | several | - | - | -
tetradecanoate (n-C14:0) diffusion extracellular to periplasm | tetradecanoate (n-C14:0) [extracellular space] ⇌ tetradecanoate (n-C14:0) [periplasm] | several | - | - | -
Tetradecanoate transport via proton symport, periplasmatic | H+ [periplasm] + tetradecanoate (n-C14:0) [periplasm] → H+ [cytosol] + tetradecanoate (n-C14:0) [cytosol] | several | - | - | -
Tyr-194 of apo-glycogenin protein (primer for glycogen synthesis) diffusion extracellular to periplasm | Tyr-194 of apo-glycogenin protein (primer for glycogen synthesis) [extracellular space] ⇌ Tyr-194 of apo-glycogenin protein (primer for glycogen synthesis) [periplasm] | several | - | - | -
L-tyrosine diffusion extracellular to periplasm | L-tyrosine [extracellular space] ⇌ L-tyrosine [periplasm] | several | - | - | -
L-tyrosine reversible transport via proton symport, periplasmatic | H+ [periplasm] + L-tyrosine [periplasm] ⇌ H+ [cytosol] + L-tyrosine [cytosol] | several | - | - | -
uracil diffusion extracellular to periplasm | uracil [extracellular space] ⇌ uracil [periplasm] | several | - | - | -
uracil transport in via proton symport, periplasmatic | H+ [periplasm] + uracil [periplasm] → H+ [cytosol] + uracil [cytosol] | several | - | - | -
Urea diffusion extracellular to periplasm | Urea [extracellular space] ⇌ Urea [periplasm] | several | - | - | -
Urea Transport via Facilitate Diffusion, periplasmatic | Urea [periplasm] ⇌ Urea [cytosol] | several | - | - | -
Uridine diffusion extracellular to periplasm | Uridine [extracellular space] ⇌ Uridine [periplasm] | several | - | - | -
Uridine Transport in via Proton Symport Reversible, periplasmatic | H+ [periplasm] + Uridine [periplasm] ⇌ H+ [cytosol] + Uridine [cytosol] | several | - | - | -
L-valine diffusion extracellular to periplasm | L-valine [extracellular space] ⇌ L-valine [periplasm] | several | - | - | -
L-valine reversible transport via proton symport, periplasmatic | H+ [periplasm] + L-valine [periplasm] ⇌ H+ [cytosol] + L-valine [cytosol] | several | - | - | -
Xanthine diffusion extracellular to periplasm | Xanthine [extracellular space] ⇌ Xanthine [periplasm] | several | - | - | -
xanthine transport in via proton symport, periplasmatic | H+ [periplasm] + Xanthine [periplasm] → H+ [cytosol] + Xanthine [cytosol] | several | - | - | -
Xyluglucan, PMID:16663672, Fry SC 1989. 600 glc_D, 360 xyl_D, 108 gal, 60 fuc_L, 6 arab_L diffusion extracellular to periplasm | Xyloglucan [extracellular space] ⇌ Xyloglucan [periplasm] | several | - | - | -
aldehydo-D-xylose diffusion extracellular to periplasm | aldehydo-D-xylose [extracellular space] ⇌ aldehydo-D-xylose [periplasm] | several | - | - | -
D-xylose transport via ABC system, periplasmatic | ATP [cytosol] + H2O [cytosol] + aldehydo-D-xylose [periplasm] → ADP [cytosol] + H+ [cytosol] + phosphate [cytosol] + aldehydo-D-xylose [cytosol] | several | - | - | -
D-Xylose Reversible Transport, periplasmatic | aldehydo-D-xylose [periplasm] ⇌ aldehydo-D-xylose [cytosol] | several | - | - | -
Diffusion, periplasmatic | Pyridoxal 5-phosphate [periplasm] ⇌ Pyridoxal 5-phosphate [cytosol] | several | - | - | -

Subsystem: Transport, periplasmatic